Arginine biosynthesis in Methanococcoides burtonii DSM 6242

Genome GCF_000013725.1 (Euryarchaeota); 10 of 12 orthologous groups present.

- ArgA, N-acetylglutamate synthase (COG1246; EC 2.3.1.1): MBUR_RS00265 (WP_011498237.1, 150 aa), MBUR_RS07370 (WP_011499486.1, 144 aa), MBUR_RS14055 (WP_011498440.1, 279 aa)
  L-glutamate + acetyl-CoA = N-acetyl-L-glutamate + CoA + H(+)
- ArgJ, Glutamate N-acetyltransferase (ornithine transacetylase) (COG1364; EC 2.3.1.1;EC 2.3.1.35): MBUR_RS06900 (WP_011499403.1, 394 aa)
  L-glutamate + acetyl-CoA = N-acetyl-L-glutamate + CoA + H(+); N(2)-acetyl-L-ornithine + L-glutamate = N-acetyl-L-glutamate + L-ornithine
- ArgB, N-acetylglutamate kinase (COG0548; EC 2.7.2.8): MBUR_RS00290 (WP_048063440.1, 296 aa)
  N-acetyl-L-glutamate + ATP = N-acetyl-L-glutamyl 5-phosphate + ADP
- ArgC, N-acetyl-gamma-glutamylphosphate reductase (COG0002; EC 1.2.1.38): MBUR_RS06910 (WP_048063576.1, 337 aa)
  N-acetyl-L-glutamate 5-semialdehyde + phosphate + NADP(+) = N-acetyl-L-glutamyl 5-phosphate + NADPH + H(+)
- ArgD, Acetylornithine aminotransferase (COG4992; EC 2.6.1.11;EC 2.6.1.17): MBUR_RS11375 (WP_011500205.1, 390 aa)
  N(2)-acetyl-L-ornithine + 2-oxoglutarate = N-acetyl-L-glutamate 5-semialdehyde + L-glutamate; N-succinyl-(2S,6S)-2,6-diaminopimelate + 2-oxoglutarate = (S)-2-succinylamino-6-oxoheptanedioate + L-glutamate
- CarA, Carbamoylphosphate synthase small subunit (COG0505; EC 6.3.5.5): MBUR_RS04485 (WP_048063241.1, 364 aa)
  hydrogencarbonate + L-glutamine + 2 ATP + H2O = carbamoyl phosphate + L-glutamate + 2 ADP + phosphate + 2 H(+)
- CarB, Carbamoylphosphate synthase large subunit (COG0458; EC 6.3.5.5): MBUR_RS04490 (WP_011498975.1, 1075 aa), MBUR_RS10775 (WP_011500098.1, 362 aa)
  hydrogencarbonate + L-glutamine + 2 ATP + H2O = carbamoyl phosphate + L-glutamate + 2 ADP + phosphate + 2 H(+)
- ArgF, Ornithine carbamoyltransferase (COG0078; EC 2.1.3.3): MBUR_RS05440 (WP_011499139.1, 301 aa)
  carbamoyl phosphate + L-ornithine = L-citrulline + phosphate + H(+)
- ArgG, Argininosuccinate synthase (COG0137; EC 6.3.4.5): MBUR_RS04495 (WP_011498976.1, 394 aa)
  L-citrulline + L-aspartate + ATP = 2-(N(omega)-L-arginino)succinate + AMP + diphosphate + H(+)
- ArgH, Argininosuccinate lyase (COG0165; EC 4.3.2.1): MBUR_RS05280 (WP_011499109.1, 491 aa)
  2-(N(omega)-L-arginino)succinate = fumarate + L-arginine
Not found in this genome: ArgD (COG0160), ArgE (COG0624)
